One subsystem of EMBL GEMs Lactobacillus silagei JCM 19001 IWT126, a genome-scale metabolic model of Lactobacillus silagei JCM 19001 IWT126: 100 reactions and 30 genes.
The model file names no subsystems; reactions are grouped by the subsystem or pathway that their identifiers have in BiGG, VMH, KEGG or MetaCyc, so a group may be only a fragment of its pathway.

1. 3-oxoacyl-[acyl-carrier-protein] reductase (n-C4:0), EC 1.1.1.100
   Acetoacetyl-ACP + H+ + NADPH ⇌ (3R)-3-Hydroxyacyl-[acyl-carrier protein] + NADP+  (cytosol)
   Genes: WP_054655067.1 or WP_054655264.1 or WP_089136848.1

2. 3-hydroxyacyl-[acyl-carrier-protein] dehydratase (n-C4:0), EC 4.2.1.58
   (3R)-3-Hydroxyacyl-[acyl-carrier protein] → But-2-enoyl-[acyl-carrier protein] + H2O  (cytosol)
   Genes: WP_089136602.1

3. Enoyl-[acyl-carrier-protein] reductase (NADH) (n-C4:0), EC 2.3.1.-
   But-2-enoyl-[acyl-carrier protein] + H+ + NADH → Butyryl-ACP (n-C4:0ACP) + NAD+  (cytosol)
   Genes: WP_054655098.1 or WP_089136269.1

4. 3-oxoacyl-[acyl-carrier-protein] synthase (n-C6:0), EC 2.3.1.86
   Butyryl-ACP (n-C4:0ACP) + H+ + Malonyl-[acyl-carrier protein] → 3-Oxohexanoyl-[acyl-carrier protein] + Acyl carrier protein + CO2  (cytosol)
   Genes: WP_054655069.1 or WP_089136604.1

5. 3-oxoacyl-[acyl-carrier-protein] reductase (n-C6:0), EC 2.3.1.86
   3-Oxohexanoyl-[acyl-carrier protein] + H+ + NADPH ⇌ (R)-3-Hydroxyhexanoyl-[acyl-carrier protein] + NADP+  (cytosol)
   Genes: WP_054655067.1 or WP_054655264.1 or WP_089136848.1

6. 3-hydroxyacyl-[acyl-carrier-protein] dehydratase (n-C6:0), EC 4.2.1.59
   (R)-3-Hydroxyhexanoyl-[acyl-carrier protein] → H2O + Trans-Hex-2-enoyl-[acyl-carrier protein]  (cytosol)
   Genes: WP_089136602.1

7. Enoyl-[acyl-carrier-protein] reductase (NADH) (n-C6:0), EC 2.3.1.-
   H+ + NADH + Trans-Hex-2-enoyl-[acyl-carrier protein] → Hexanoyl-ACP (n-C6:0ACP) + NAD+  (cytosol)
   Genes: WP_054655098.1 or WP_089136269.1

8. 3-oxoacyl-[acyl-carrier-protein] synthase (n-C8:0), EC 2.3.1.86
   H+ + Hexanoyl-ACP (n-C6:0ACP) + Malonyl-[acyl-carrier protein] → 3-Oxooctanoyl-[acyl-carrier protein] + Acyl carrier protein + CO2  (cytosol)
   Genes: WP_054655069.1 or WP_089136604.1

9. 3-oxoacyl-[acyl-carrier-protein] reductase (n-C8:0), EC 2.3.1.86
   3-Oxooctanoyl-[acyl-carrier protein] + H+ + NADPH ⇌ (R)-3-Hydroxyoctanoyl-[acyl-carrier protein] + NADP+  (cytosol)
   Genes: WP_054655067.1 or WP_054655264.1 or WP_089136848.1

10. 3-hydroxyacyl-[acyl-carrier-protein] dehydratase (n-C8:0), EC 4.2.1.59
   (R)-3-Hydroxyoctanoyl-[acyl-carrier protein] → H2O + Trans-Oct-2-enoyl-[acyl-carrier protein]  (cytosol)
   Genes: WP_089136602.1

11. Enoyl-[acyl-carrier-protein] reductase (NADH) (n-C8:0), EC 2.3.1.-
   H+ + NADH + Trans-Oct-2-enoyl-[acyl-carrier protein] → NAD+ + Octanoyl-ACP (n-C8:0ACP)  (cytosol)
   Genes: WP_054655098.1 or WP_089136269.1

12. 3-oxoacyl-[acyl-carrier-protein] synthase (n-C10:0), EC 2.3.1.86
   H+ + Malonyl-[acyl-carrier protein] + Octanoyl-ACP (n-C8:0ACP) → 3-Oxodecanoyl-[acyl-carrier protein] + Acyl carrier protein + CO2  (cytosol)
   Genes: WP_054655069.1 or WP_089136604.1

13. 3-oxoacyl-[acyl-carrier-protein] reductase (n-C10:0), EC 2.3.1.86
   3-Oxodecanoyl-[acyl-carrier protein] + H+ + NADPH ⇌ (R)-3-Hydroxydecanoyl-[acyl-carrier protein] + NADP+  (cytosol)
   Genes: WP_054655067.1 or WP_054655264.1 or WP_089136848.1

14. 3-hydroxyacyl-[acyl-carrier-protein] dehydratase (n-C10:0), EC 4.2.1.59
   (R)-3-Hydroxydecanoyl-[acyl-carrier protein] → H2O + Trans-Dec-2-enoyl-[acyl-carrier protein]  (cytosol)
   Genes: WP_089136602.1

15. Enoyl-[acyl-carrier-protein] reductase (NADH) (n-C10:0), EC 2.3.1.-
   H+ + NADH + Trans-Dec-2-enoyl-[acyl-carrier protein] → Decanoyl-ACP (n-C10:0ACP) + NAD+  (cytosol)
   Genes: WP_054655098.1 or WP_089136269.1

16. 3-oxoacyl-[acyl-carrier-protein] synthase (n-C12:0), EC 2.3.1.86
   Decanoyl-ACP (n-C10:0ACP) + H+ + Malonyl-[acyl-carrier protein] → 3-Oxododecanoyl-[acyl-carrier protein] + Acyl carrier protein + CO2  (cytosol)
   Genes: WP_054655069.1 or WP_089136604.1

17. 3-oxoacyl-[acyl-carrier-protein] reductase (n-C12:0), EC 2.3.1.86
   3-Oxododecanoyl-[acyl-carrier protein] + H+ + NADPH ⇌ (R)-3-Hydroxydodecanoyl-[acyl-carrier protein] + NADP+  (cytosol)
   Genes: WP_054655067.1 or WP_054655264.1 or WP_089136848.1

18. 3-hydroxyacyl-[acyl-carrier-protein] dehydratase (n-C12:0), EC 4.2.1.59
   (R)-3-Hydroxydodecanoyl-[acyl-carrier protein] → H2O + Trans-Dodec-2-enoyl-[acyl-carrier protein]  (cytosol)
   Genes: WP_089136602.1

19. Enoyl-[acyl-carrier-protein] reductase (NADH) (n-C12:0), EC 2.3.1.-
   H+ + NADH + Trans-Dodec-2-enoyl-[acyl-carrier protein] → Dodecanoyl-ACP (n-C12:0ACP) + NAD+  (cytosol)
   Genes: WP_054655098.1 or WP_089136269.1

20. 3-oxoacyl-[acyl-carrier-protein] synthase (n-C14:0), EC 2.3.1.86
   Dodecanoyl-ACP (n-C12:0ACP) + H+ + Malonyl-[acyl-carrier protein] → 3-Oxotetradecanoyl-[acyl-carrier protein] + Acyl carrier protein + CO2  (cytosol)
   Genes: WP_054655069.1 or WP_089136604.1

21. 3-oxoacyl-[acyl-carrier-protein] reductase (n-C14:0), EC 2.3.1.86
   3-Oxotetradecanoyl-[acyl-carrier protein] + H+ + NADPH ⇌ (R)-3-Hydroxytetradecanoyl-[acyl-carrier protein] + NADP+  (cytosol)
   Genes: WP_054655067.1 or WP_054655264.1 or WP_089136848.1

22. 3-hydroxyacyl-[acyl-carrier-protein] dehydratase (n-C14:0), EC 4.2.1.59
   (R)-3-Hydroxytetradecanoyl-[acyl-carrier protein] → H2O + Trans-Tetradec-2-enoyl-[acyl-carrier protein]  (cytosol)
   Genes: WP_089136602.1

23. Enoyl-[acyl-carrier-protein] reductase (NADH) (n-C14:0), EC 2.3.1.-
   H+ + NADH + Trans-Tetradec-2-enoyl-[acyl-carrier protein] → Myristoyl-ACP (n-C14:0ACP) + NAD+  (cytosol)
   Genes: WP_054655098.1 or WP_089136269.1

24. 3-oxoacyl-[acyl-carrier-protein] synthase (n-C16:0), EC 2.3.1.86
   H+ + Malonyl-[acyl-carrier protein] + Myristoyl-ACP (n-C14:0ACP) → 3-Oxohexadecanoyl-[acyl-carrier protein] + Acyl carrier protein + CO2  (cytosol)
   Genes: WP_054655069.1 or WP_089136604.1

25. 3-oxoacyl-[acyl-carrier-protein] reductase (n-C16:0), EC 2.3.1.86
   3-Oxohexadecanoyl-[acyl-carrier protein] + H+ + NADPH ⇌ R-3-hydroxypalmitoyl-[acyl-carrier protein] + NADP+  (cytosol)
   Genes: WP_054655067.1 or WP_054655264.1 or WP_089136848.1

26. 3-hydroxyacyl-[acyl-carrier-protein] dehydratase (n-C16:0), EC 4.2.1.59
   R-3-hydroxypalmitoyl-[acyl-carrier protein] → H2O + Trans-Hexadec-2-enoyl-[acyl-carrier protein]  (cytosol)
   Genes: WP_089136602.1

27. Enoyl-[acyl-carrier-protein] reductase (NADH) (n-C16:0), EC 1.3.1.9
   H+ + NADH + Trans-Hexadec-2-enoyl-[acyl-carrier protein] → NAD+ + Palmitoyl-ACP (n-C16:0ACP)  (cytosol)
   Genes: WP_054655098.1 or WP_089136269.1

28. 3-oxoacyl-[acyl-carrier-protein] synthase (n-C18:0), EC 2.3.1.41
   H+ + Malonyl-[acyl-carrier protein] + Palmitoyl-ACP (n-C16:0ACP) → 3-Oxooctadecanoyl-[acyl-carrier protein] + Acyl carrier protein + CO2  (cytosol)
   Genes: WP_054655069.1 or WP_089136604.1

29. 3-oxoacyl-[acyl-carrier-protein] reductase (n-C18:0), EC 1.1.1.100
   3-Oxooctadecanoyl-[acyl-carrier protein] + H+ + NADPH ⇌ (R)-3-Hydroxyoctadecanoyl-[acyl-carrier protein] + NADP+  (cytosol)
   Genes: WP_054655067.1 or WP_054655264.1 or WP_089136848.1

30. 3-hydroxyacyl-[acyl-carrier-protein] dehydratase (n-C18:0), EC 4.2.1.61
   (R)-3-Hydroxyoctadecanoyl-[acyl-carrier protein] → H2O + Trans-octadec-2-enoyl-[acyl-carrier protein]  (cytosol)
   Genes: WP_089136602.1

31. Enoyl-[acyl-carrier-protein] reductase (NADH) (n-C18:0), EC 1.3.1.9
   H+ + NADH + Trans-octadec-2-enoyl-[acyl-carrier protein] → NAD+ + Octadecanoyl-ACP (n-C18:0ACP)  (cytosol)
   Genes: WP_054655098.1 or WP_089136269.1

32. Enoyl-[acyl-carrier-protein] reductase (NADPH) (n-C18:0), EC 1.3.1.10
   H+ + NADPH + Trans-octadec-2-enoyl-[acyl-carrier protein] → NADP+ + Octadecanoyl-ACP (n-C18:0ACP)  (cytosol)
   Genes: WP_089136269.1

33. Acyl-[acyl-carrier-protein] synthetase (n-C14:0), EC 6.2.1.20
   Acyl carrier protein + ATP + Tetradecanoate (n-C14:0) → AMP + Myristoyl-ACP (n-C14:0ACP) + Diphosphate  (cytosol)

34. Acyl-[acyl-carrier-protein] synthetase  (n-C14:1), EC 6.2.1.20
   Acyl carrier protein + ATP + Tetradecenoate (n-C14:1) → AMP + Diphosphate + Cis-tetradec-7-enoyl-[acyl-carrier protein] (n-C14:1)  (cytosol)

35. 3-oxoacyl-[acyl-carrier-protein] synthase (n-C16:1), EC 2.3.1.41
   H+ + Malonyl-[acyl-carrier protein] + Cis-tetradec-7-enoyl-[acyl-carrier protein] (n-C14:1) → 3-oxo-cis-palm-9-eoyl-[acyl-carrier protein] + Acyl carrier protein + CO2  (cytosol)
   Genes: WP_054655069.1 or WP_089136604.1

36. 3-oxoacyl-[acyl-carrier-protein] reductase (n-C16:1), EC 1.1.1.100
   3-oxo-cis-palm-9-eoyl-[acyl-carrier protein] + H+ + NADPH → (R)-3-hydroxy-cis-palm-9-eoyl-[acyl-carrier protein] + NADP+  (cytosol)
   Genes: WP_054655067.1 or WP_054655264.1 or WP_089136848.1

37. 3-hydroxyacyl-[acyl-carrier-protein] dehydratase (n-C16:1), EC 4.2.1.61
   (R)-3-hydroxy-cis-palm-9-eoyl-[acyl-carrier protein] → H2O + Trans-3-cis-9-palmitoleoyl-[acyl-carrier protein]  (cytosol)
   Genes: WP_089136602.1

38. Enoyl-[acyl-carrier-protein] reductase (NADH) (n-C16:1), EC 1.3.1.9
   H+ + NADH + Trans-3-cis-9-palmitoleoyl-[acyl-carrier protein] → Cis-hexadec-9-enoyl-[acyl-carrier protein] (n-C16:1) + NAD+  (cytosol)
   Genes: WP_054655098.1 or WP_089136269.1

39. 3-oxoacyl-[acyl-carrier-protein] synthase (n-C18:1), EC 2.3.1.179
   H+ + Cis-hexadec-9-enoyl-[acyl-carrier protein] (n-C16:1) + Malonyl-[acyl-carrier protein] → 3-oxo-cis-vacc-11-enoyl-[acyl-carrier protein] + Acyl carrier protein + CO2  (cytosol)
   Genes: WP_054655069.1 or WP_089136604.1

40. 3-oxoacyl-[acyl-carrier-protein] reductase (n-C18:1), EC 1.1.1.100
   3-oxo-cis-vacc-11-enoyl-[acyl-carrier protein] + H+ + NADPH → (R)-3-hydroxy-cis-vacc-11-enoyl-[acyl-carrier protein] + NADP+  (cytosol)
   Genes: WP_054655067.1 or WP_054655264.1 or WP_089136848.1

41. 3-hydroxyacyl-[acyl-carrier-protein] dehydratase (n-C18:1), EC 4.2.1.61
   (R)-3-hydroxy-cis-vacc-11-enoyl-[acyl-carrier protein] → H2O + Trans-3-cis-11-vacceoyl-[acyl-carrier protein]  (cytosol)
   Genes: WP_089136602.1

42. Enoyl-[acyl-carrier-protein] reductase (NADH) (n-C18:1), EC 1.3.1.9
   H+ + NADH + Trans-3-cis-11-vacceoyl-[acyl-carrier protein] → NAD+ + Cis-octadec-11-enoyl-[acyl-carrier protein] (n-C18:1)  (cytosol)
   Genes: WP_054655098.1 or WP_089136269.1

43. Enoyl-[acyl-carrier-protein] reductase (NADPH) (n-C18:1), EC 1.3.1.10
   H+ + NADPH + Trans-3-cis-11-vacceoyl-[acyl-carrier protein] → NADP+ + Cis-octadec-11-enoyl-[acyl-carrier protein] (n-C18:1)  (cytosol)
   Genes: WP_089136269.1

44. Acyl-[acyl-carrier-protein] synthetase  (n-C16:0), EC 6.2.1.20
   Acyl carrier protein + ATP + Hexadecanoate (n-C16:0) → AMP + Palmitoyl-ACP (n-C16:0ACP) + Diphosphate  (cytosol)

45. Acyl-[acyl-carrier-protein] synthetase  (n-C16:1)
   Acyl carrier protein + ATP + Hexadecenoate (n-C16:1) → AMP + Cis-hexadec-9-enoyl-[acyl-carrier protein] (n-C16:1) + Diphosphate  (cytosol)

46. Acyl-[acyl-carrier-protein] synthetase  (n-C18:1)
   Acyl carrier protein + ATP + Octadecenoate (n-C18:1) → AMP + Cis-octadec-11-enoyl-[acyl-carrier protein] (n-C18:1) + Diphosphate  (cytosol)

47. Acyl-[acyl-carrier-protein] synthetase  (n-C18:0), EC 6.2.1.20
   Acyl carrier protein + ATP + Octadecanoate (n-C18:0) → AMP + Octadecanoyl-ACP (n-C18:0ACP) + Diphosphate  (cytosol)

48. Acyl-[acyl-carrier-protein] synthetase  (n-C12:0), EC 6.2.1.
   Acyl carrier protein + ATP + Dodecanoate (n-C12:0) → AMP + Dodecanoyl-ACP (n-C12:0ACP) + Diphosphate  (cytosol)

49. Enoyl-[acyl-carrier-protein] reductase (NADPH) (n-C16:1), EC 1.3.1.10
   H+ + NADPH + Trans-3-cis-9-palmitoleoyl-[acyl-carrier protein] → Cis-hexadec-9-enoyl-[acyl-carrier protein] (n-C16:1) + NADP+  (cytosol)
   Genes: WP_089136269.1

50. Enoyl-[acyl-carrier-protein] reductase (NADPH) (n-C16:0), EC 1.3.1.10
   H+ + NADPH + Trans-Hexadec-2-enoyl-[acyl-carrier protein] → NADP+ + Palmitoyl-ACP (n-C16:0ACP)  (cytosol)
   Genes: WP_089136269.1

51. Enoyl-[acyl-carrier-protein] reductase (NADPH) (n-C14:0), EC 2.3.1.86
   H+ + NADPH + Trans-Tetradec-2-enoyl-[acyl-carrier protein] → Myristoyl-ACP (n-C14:0ACP) + NADP+  (cytosol)
   Genes: WP_089136269.1

52. Enoyl-[acyl-carrier-protein] reductase (NADPH) (n-C12:0), EC 2.3.1.86
   H+ + NADPH + Trans-Dodec-2-enoyl-[acyl-carrier protein] → Dodecanoyl-ACP (n-C12:0ACP) + NADP+  (cytosol)
   Genes: WP_089136269.1

53. Enoyl-[acyl-carrier-protein] reductase (NADPH) (n-C10:0), EC 2.3.1.86
   H+ + NADPH + Trans-Dec-2-enoyl-[acyl-carrier protein] → Decanoyl-ACP (n-C10:0ACP) + NADP+  (cytosol)
   Genes: WP_089136269.1

54. Trans-2-decenoyl-ACP isomerase
   Trans-Dec-2-enoyl-[acyl-carrier protein] ⇌ Cis-dec-3-enoyl-[acyl-carrier protein] (n-C10:1)  (cytosol)

55. 3-oxoacyl-[acyl-carrier-protein] synthase (n-C12:1), EC 2.3.1.41
   Cis-dec-3-enoyl-[acyl-carrier protein] (n-C10:1) + H+ + Malonyl-[acyl-carrier protein] → 3-oxo-cis-dodec-5-enoyl-[acyl-carrier protein] + Acyl carrier protein + CO2  (cytosol)
   Genes: WP_054655069.1 or WP_089136604.1

56. 3-oxoacyl-[acyl-carrier-protein] reductase (n-C12:1), EC 1.1.1.100
   3-oxo-cis-dodec-5-enoyl-[acyl-carrier protein] + H+ + NADPH → (R)-3-hydroxy-cis-dodec-5-enoyl-[acyl-carrier protein] + NADP+  (cytosol)
   Genes: WP_054655067.1 or WP_054655264.1 or WP_089136848.1

57. 3-hydroxyacyl-[acyl-carrier-protein] dehydratase (n-C12:1), EC 4.2.1.61
   (R)-3-hydroxy-cis-dodec-5-enoyl-[acyl-carrier protein] → H2O + Trans-3-cis-5-dodecenoyl-[acyl-carrier protein]  (cytosol)
   Genes: WP_089136602.1

58. Enoyl-[acyl-carrier-protein] reductase (NADH) (n-C12:1), EC 1.3.1.9
   H+ + NADH + Trans-3-cis-5-dodecenoyl-[acyl-carrier protein] → Cis-dodec-5-enoyl-[acyl-carrier protein] (n-C12:1) + NAD+  (cytosol)
   Genes: WP_054655098.1 or WP_089136269.1

59. 3-oxoacyl-[acyl-carrier-protein] synthase (n-C14:1), EC 2.3.1.41
   Cis-dodec-5-enoyl-[acyl-carrier protein] (n-C12:1) + H+ + Malonyl-[acyl-carrier protein] → 3-oxo-cis-myristol-7-eoyl-[acyl-carrier protein] + Acyl carrier protein + CO2  (cytosol)
   Genes: WP_054655069.1 or WP_089136604.1

60. 3-oxoacyl-[acyl-carrier-protein] reductase (n-C14:1), EC 1.1.1.100
   3-oxo-cis-myristol-7-eoyl-[acyl-carrier protein] + H+ + NADPH → (R)-3-hydroxy-cis-myristol-7-eoyl-[acyl-carrier protein] + NADP+  (cytosol)
   Genes: WP_054655067.1 or WP_054655264.1 or WP_089136848.1

61. 3-hydroxyacyl-[acyl-carrier-protein] dehydratase (n-C14:1), EC 4.2.1.61
   (R)-3-hydroxy-cis-myristol-7-eoyl-[acyl-carrier protein] → H2O + Trans-3-cis-7-myristoleoyl-[acyl-carrier protein]  (cytosol)
   Genes: WP_089136602.1

62. Enoyl-[acyl-carrier-protein] reductase (NADH) (n-C14:1), EC 1.3.1.9
   H+ + NADH + Trans-3-cis-7-myristoleoyl-[acyl-carrier protein] → NAD+ + Cis-tetradec-7-enoyl-[acyl-carrier protein] (n-C14:1)  (cytosol)
   Genes: WP_054655098.1 or WP_089136269.1

63. Enoyl-[acyl-carrier-protein] reductase (NADPH) (n-C14:1), EC 1.3.1.10
   H+ + NADPH + Trans-3-cis-7-myristoleoyl-[acyl-carrier protein] → NADP+ + Cis-tetradec-7-enoyl-[acyl-carrier protein] (n-C14:1)  (cytosol)
   Genes: WP_089136269.1

64. Enoyl-[acyl-carrier-protein] reductase (NADPH) (n-C12:1), EC 1.3.1.10
   H+ + NADPH + Trans-3-cis-5-dodecenoyl-[acyl-carrier protein] → Cis-dodec-5-enoyl-[acyl-carrier protein] (n-C12:1) + NADP+  (cytosol)
   Genes: WP_089136269.1

65. Enoyl-[acyl-carrier-protein] reductase (NADPH) (n-C8:0), EC 2.3.1.86
   H+ + NADPH + Trans-Oct-2-enoyl-[acyl-carrier protein] → NADP+ + Octanoyl-ACP (n-C8:0ACP)  (cytosol)
   Genes: WP_089136269.1

66. Enoyl-[acyl-carrier-protein] reductase (NADPH) (n-C6:0), EC 2.3.1.86
   H+ + NADPH + Trans-Hex-2-enoyl-[acyl-carrier protein] → Hexanoyl-ACP (n-C6:0ACP) + NADP+  (cytosol)
   Genes: WP_089136269.1

67. Enoyl-[acyl-carrier-protein] reductase (NADPH) (n-C4:0), EC 2.3.1.86
   But-2-enoyl-[acyl-carrier protein] + H+ + NADPH → Butyryl-ACP (n-C4:0ACP) + NADP+  (cytosol)
   Genes: WP_089136269.1

68. D-alanine-D-alanine ligase (reversible), EC 6.3.2.4
   2 D-Alanine + ATP ⇌ ADP + D-Alanyl-D-alanine + H+ + Phosphate  (cytosol)
   Genes: WP_054654009.1

69. UDP-N-acetylmuramoyl-L-alanyl-D-glutamyl-meso-2,6-diaminopimeloyl-D-alanyl-D-alanine synthetase, EC 6.3.2.10
   D-Alanyl-D-alanine + ATP + UDP-N-acetylmuramoyl-L-alanyl-D-gamma-glutamyl-meso-2,6-diaminopimelate → ADP + H+ + Phosphate + UDP-N-acetylmuramoyl-L-alanyl-D-glutamyl-meso-2,6-diaminopimeloyl-D-alanyl-D-alanine  (cytosol)
   Genes: WP_054656409.1

70. Phospho-N-acetylmuramoyl-pentapeptide-transferase (meso-2,6-diaminopimelate), EC 2.7.8.13
   Undecaprenyl phosphate + UDP-N-acetylmuramoyl-L-alanyl-D-glutamyl-meso-2,6-diaminopimeloyl-D-alanyl-D-alanine → Undecaprenyl-diphospho-N-acetylmuramoyl-L-alanyl-D-glutamyl-meso-2,6-diaminopimeloyl-D-alanyl-D-alanine + UMP  (cytosol)
   Genes: WP_089137014.1

71. UDP-N-acetylglucosamine-N-acetylmuramyl-(pentapeptide)pyrophosphoryl-undecaprenol N-acetylglucosamine transferase, EC 2.4.1.227
   UDP-N-acetyl-D-glucosamine + Undecaprenyl-diphospho-N-acetylmuramoyl-L-alanyl-D-glutamyl-meso-2,6-diaminopimeloyl-D-alanyl-D-alanine → H+ + Undecaprenyl-diphospho-N-acetylmuramoyl-(N-acetylglucosamine)-L-ala-D-glu-meso-2,6-diaminopimeloyl-D-ala-D-ala + UDP  (cytosol)
   Genes: WP_089137016.1

72. Ethanolamine ammonia-lyase, EC 4.3.1.7
   Ethanolamine → Acetaldehyde + Ammonium  (cytosol)
   Genes: WP_089136795.1 and WP_089136796.1

73. Fatty-acid-CoA ligase (dodecanoate transport via vectoral Co-A coupling)
   ATP [cytosol] + CoA [cytosol] + Dodecanoate (n-C12:0) [periplasm] + H+ [periplasm] → AMP [cytosol] + Dodecanoyl-CoA (n-C12:0CoA) [cytosol] + H+ [cytosol] + Diphosphate [cytosol]

74. Fatty-acid-CoA ligase (tetradecanoate transport via vectoral Co-A coupling)
   ATP [cytosol] + CoA [cytosol] + H+ [periplasm] + Tetradecanoate (n-C14:0) [periplasm] → AMP [cytosol] + H+ [cytosol] + Diphosphate [cytosol] + Tetradecanoyl-CoA (n-C14:0CoA) [cytosol]

75. Fatty-acid-CoA thioesterase (tetradecanoate), EC 3.1.2.2
   H2O + Tetradecanoyl-CoA (n-C14:0CoA) → CoA + H+ + Tetradecanoate (n-C14:0)  (cytosol)
   Genes: WP_054655630.1

76. Fatty-acid-CoA ligase (hexadecenoate transport via vectoral Co-A coupling)
   ATP [cytosol] + CoA [cytosol] + H+ [periplasm] + Hexadecenoate (n-C16:1) [periplasm] → AMP [cytosol] + H+ [cytosol] + Hexadecenoyl-CoA (n-C16:1CoA) [cytosol] + Diphosphate [cytosol]

77. Fatty-acid-CoA thioesterase (hexadecenoate)
   H2O + Hexadecenoyl-CoA (n-C16:1CoA) → CoA + H+ + Hexadecenoate (n-C16:1)  (cytosol)
   Genes: WP_054655630.1

78. Glucosamine-1-phosphate N-acetyltransferase, EC 2.3.1.157
   Acetyl-CoA + D-Glucosamine 1-phosphate → N-Acetyl-D-glucosamine 1-phosphate + CoA + H+  (cytosol)
   Genes: WP_089137306.1

79. UDP-N-acetylglucosamine diphosphorylase, EC 2.7.7.23
   N-Acetyl-D-glucosamine 1-phosphate + H+ + UTP → Diphosphate + UDP-N-acetyl-D-glucosamine  (cytosol)
   Genes: WP_089137306.1

80. UDP-N-acetylglucosamine 1-carboxyvinyltransferase, EC 2.5.1.7
   Phosphoenolpyruvate + UDP-N-acetyl-D-glucosamine → Phosphate + UDP-N-acetyl-3-O-(1-carboxyvinyl)-D-glucosamine  (cytosol)
   Genes: WP_089136531.1 or WP_089137301.1

81. UDP-N-acetylenolpyruvoylglucosamine reductase, EC 1.3.1.98
   H+ + NADPH + UDP-N-acetyl-3-O-(1-carboxyvinyl)-D-glucosamine → NADP+ + UDP-N-acetylmuramate  (cytosol)
   Genes: WP_089136497.1

82. UDP-N-acetylmuramoyl-L-alanine synthetase, EC 6.3.2.8
   L-Alanine + ATP + UDP-N-acetylmuramate → ADP + H+ + Phosphate + UDP-N-acetylmuramoyl-L-alanine  (cytosol)
   Genes: WP_089136641.1

83. UDP-N-acetylmuramoyl-L-alanyl-D-glutamate synthetase, EC 6.3.2.9
   ATP + D-Glutamate + UDP-N-acetylmuramoyl-L-alanine → ADP + H+ + Phosphate + UDP-N-acetylmuramoyl-L-alanyl-D-glutamate  (cytosol)
   Genes: WP_089137015.1

84. UDP-N-acetylmuramoyl-L-alanyl-D-glutamyl-meso-2,6-diaminopimelate synthetase, EC 6.3.2.13
   Meso-2,6-Diaminoheptanedioate + ATP + UDP-N-acetylmuramoyl-L-alanyl-D-glutamate → ADP + H+ + Phosphate + UDP-N-acetylmuramoyl-L-alanyl-D-gamma-glutamyl-meso-2,6-diaminopimelate  (cytosol)
   Genes: WP_089136523.1 or WP_089136720.1

85. UTP-glucose-1-phosphate uridylyltransferase (irreversible), EC 2.7.7.9
   D-Glucose 1-phosphate + H+ + UTP → Diphosphate + UDPglucose  (cytosol)
   Genes: WP_089136112.1

86. Glutamine-fructose-6-phosphate transaminase, EC 2.6.1.16
   D-Fructose 6-phosphate + L-Glutamine → D-Glucosamine 6-phosphate + L-Glutamate  (cytosol)
   Genes: WP_089136501.1

87. Phosphoglucosamine mutase, EC 5.4.2.10
   D-Glucosamine 1-phosphate ⇌ D-Glucosamine 6-phosphate  (cytosol)
   Genes: WP_089136500.1

88. Murein D,D-carboxypeptidase (murein5p3p) (periplasm), EC 3.4.16.4
   H2O + Two linked disacharide pentapeptide and tripeptide murein units (uncrosslinked, middle of chain) → D-Alanine + Two linked disacharide tetrapeptide and tripeptide murein units (uncrosslinked, middle of chain)  (extracellular space)
   Genes: WP_089136895.1

89. Myo-inositol 1-phosphatase, EC 3.1.3.25
   H2O + 1D-myo-Inositol 1-phosphate → Myo-Inositol + Phosphate  (cytosol)
   Genes: WP_089137040.1

90. Murein polymerizing transglycosylase
   2 Undecaprenyl-diphospho-N-acetylmuramoyl-(N-acetylglucosamine)-L-ala-D-glu-meso-2,6-diaminopimeloyl-D-ala-D-ala → 2 H+ + Two linked disacharide pentapeptide murein units (uncrosslinked, middle of chain) + 2 Undecaprenyl diphosphate  (extracellular space)
   Genes: WP_089136651.1

91. Murein crosslinking transpeptidase 1A:(A2pm->D-ala) (periplasm)
   Two linked disacharide pentapeptide murein units (uncrosslinked, middle of chain) → D-Alanine + Two disacharide linked murein units, pentapeptide crosslinked tetrapeptide (A2pm->D-ala) (middle of chain)  (extracellular space)
   Genes: WP_089136651.1

92. Murein D,D-carboxypeptidase (murein5px4p) (periplasm), EC 3.4.16.4
   H2O + Two disacharide linked murein units, pentapeptide crosslinked tetrapeptide (A2pm->D-ala) (middle of chain) → D-Alanine + Two disacharide linked murein units, tetrapeptide corsslinked tetrapeptide (A2pm->D-ala) (middle of chain)  (extracellular space)
   Genes: WP_089136895.1

93. Murein crosslinking transpeptidase 1B:(A2pm->A2pm) (periplasm)
   Two linked disacharide pentapeptide murein units (uncrosslinked, middle of chain) → D-Alanyl-D-alanine + Two disacharide linked murein units, pentapeptide corsslinked tripeptide (A2pm->A2pm) (middle of chain)  (extracellular space)
   Genes: WP_089136651.1

94. Murein D,D-carboxypeptidase (murein5p5p) (periplasm), EC 3.4.16.4
   H2O + Two linked disacharide pentapeptide murein units (uncrosslinked, middle of chain) → D-Alanine + Two linked disacharide pentapeptide and tetrapeptide murein units (uncrosslinked, middle of chain)  (extracellular space)
   Genes: WP_089136895.1

95. Murein D,D-carboxypeptidase (murein5p4p) (periplasm), EC 3.4.16.4
   H2O + Two linked disacharide pentapeptide and tetrapeptide murein units (uncrosslinked, middle of chain) → D-Alanine + Two linked disacharide tetrapeptide murein units (uncrosslinked, middle of chain)  (extracellular space)
   Genes: WP_089136895.1

96. Murein polymerizing transglycosylase 2 (three linked units)
   Two linked disacharide pentapeptide murein units (uncrosslinked, middle of chain) + Undecaprenyl-diphospho-N-acetylmuramoyl-(N-acetylglucosamine)-L-ala-D-glu-meso-2,6-diaminopimeloyl-D-ala-D-ala → H+ + Three linked disacharide pentapeptide murein units (uncrosslinked, middle of chain) + Undecaprenyl diphosphate  (extracellular space)
   Genes: WP_089136651.1

97. Murein crosslinking transpeptidase 1A:(A2pm->D-ala) (periplasm)
   Three linked disacharide pentapeptide murein units (uncrosslinked, middle of chain) → 2 D-Alanine + Three disacharide linked murein units (pentapeptide crosslinked tetrapeptide (A2pm->D-ala) tetrapeptide corsslinked tetrapeptide (A2pm->D-ala)) (middle of chain)  (extracellular space)
   Genes: WP_089136651.1

98. Murein D,D-carboxypeptidase (murein5px4px4p) (periplasm), EC 3.4.16.4
   H2O + Three disacharide linked murein units (pentapeptide crosslinked tetrapeptide (A2pm->D-ala) tetrapeptide corsslinked tetrapeptide (A2pm->D-ala)) (middle of chain) → D-Alanine + Three disacharide linked murein units (tetrapeptide crosslinked tetrapeptide (A2pm->D-ala) & tetrapeptide corsslinked tetrapeptide (A2pm->D-ala)) (middle of chain)  (extracellular space)
   Genes: WP_089136895.1

99. Undecaprenyl-diphosphatase (periplasm)
   H2O + Undecaprenyl diphosphate → H+ + Phosphate + Undecaprenyl phosphate  (extracellular space)
   Genes: WP_089136236.1

100. Undecaprenyl-diphosphatase
   H2O + Undecaprenyl diphosphate → H+ + Phosphate + Undecaprenyl phosphate  (cytosol)
   Genes: WP_089136236.1

Genes: WP_089136602.1, WP_054655067.1, WP_054655264.1, WP_089136848.1, WP_054655069.1, WP_089136604.1, WP_054654009.1, WP_054655098.1, WP_089136269.1, WP_089136795.1, WP_089136796.1, WP_054655630.1, WP_089137306.1, WP_089136112.1, WP_089136501.1, WP_089136651.1, WP_089136895.1, WP_089137040.1, WP_089137014.1, WP_089136500.1, WP_089136523.1, WP_089136720.1, WP_089136531.1, WP_089137301.1, WP_089137016.1, WP_089137015.1, WP_089136641.1, WP_089136497.1, WP_089136236.1, WP_054656409.1

Subsystem: Cell Envelope Biosynthesis